# Teichoic acid biosynthesis - Saxibacter everestensis
KEGG pathway sevr00552
Organism: Saxibacter everestensis (Prokaryotes > Bacteria > Actinomycetota > Saxibacter)
Projected from a reference pathway through KEGG orthologs, so not all of it need apply to this organism.
Class: Metabolism > Glycan biosynthesis and metabolism

Reactions
di-trans,poly-cis-Undecaprenyl diphosphate => di-trans,poly-cis-Undecaprenyl phosphate. di-trans,poly-cis-Undecaprenyl diphosphate + H2O <=> di-trans,poly-cis-Undecaprenyl phosphate + Orthophosphate (R05627, EC 3.6.1.27). Catalysed by undecaprenyl-diphosphatase: LWF01_07785.
UDP-N-acetyl-D-glucosamine + di-trans,poly-cis-Undecaprenyl phosphate => N-Acetyl-alpha-D-glucosaminyl-diphospho-ditrans,octacis-undecaprenol. UDP-N-acetyl-D-glucosamine + di-trans,poly-cis-Undecaprenyl phosphate <=> N-Acetyl-alpha-D-glucosaminyl-diphospho-ditrans,octacis-undecaprenol + UMP (R12859, EC 2.7.8.33). Catalysed by UDP-GlcNAc:undecaprenyl-phosphate/decaprenyl-phosphate GlcNAc-1-phosphate transferase: LWF01_10060.
N-Acetyl-alpha-D-glucosaminyl-diphospho-ditrans,octacis-undecaprenol + UDP-N-acetyl-D-mannosamine => N-Acetyl-beta-D-mannosaminyl-(1->4)-N-acetyl-alpha-D-glucosaminyl-diphospho-ditrans,octacis-undecaprenol. UDP-N-acetyl-D-mannosamine + N-Acetyl-alpha-D-glucosaminyl-diphospho-ditrans,octacis-undecaprenol <=> N-Acetyl-beta-D-mannosaminyl-(1->4)-N-acetyl-alpha-D-glucosaminyl-diphospho-ditrans,octacis-undecaprenol + UDP (R06129, EC 2.4.1.187). Catalysed by N-acetylglucosaminyldiphosphoundecaprenol N-acetyl-beta-D-mannosaminyltransferase: LWF01_19125.
